A KEGG organism pathway
Organism: Capra hircus (goat) (Eukaryotes > Animals > Mammals > Artiodactyla)
Projected from a reference pathway through KEGG orthologs, so not all of it need apply to this organism.

## Reaction sequence 1
Step 1: Lactosylceramide => Globotriaosylceramide. UDP-D-galactose + Lactosylceramide <=> UDP + Globotriaosylceramide (R05960, EC 2.4.1.228). Catalysed by lactosylceramide 4-alpha-galactosyltransferase: A4GALT (102190112).
Step 2: Globotriaosylceramide => Globoside. UDP-N-acetyl-D-galactosamine + Globotriaosylceramide <=> UDP + Globoside (R05962, EC 2.4.1.79). Catalysed by galactosylgalactosylglucosylceramide beta-D-acetylgalactosaminyltransferase: B3GALNT1 (102172392).

## Further reactions
Lactosylceramide => iGb3-Cer. UDP-D-galactose + Lactosylceramide <=> UDP + iGb3-Cer (R11320, EC 2.4.1.87). Catalysed by alpha-1,3-galactosyltransferase 2: A3GALT2 (108637492).
iGb3-Cer => iGb4-Cer. UDP-N-acetyl-D-galactosamine + iGb3-Cer <=> UDP + iGb4-Cer (R11321, EC 2.4.1.79). Catalysed by galactosylgalactosylglucosylceramide beta-D-acetylgalactosaminyltransferase: B3GALNT1.
iGb4-Cer => (Gal)2 (GalNAc)2 (Glc)1 (Cer)1. UDP-N-acetyl-D-galactosamine + iGb4-Cer <=> UDP + G02977 (R11322, EC 2.4.1.88). Catalysed by globoside alpha-N-acetylgalactosaminyltransferase: GBGT1 (102180325).
Globotriaosylceramide => Lactosylceramide. H2O + Globotriaosylceramide <=> D-Galactose + Lactosylceramide (R05961, EC 3.2.1.22). Catalysed by alpha-galactosidase: GLA (102175656).
Globoside => Globotriaosylceramide. H2O + Globoside <=> N-Acetyl-D-galactosamine + Globotriaosylceramide (R05963, EC 3.2.1.52). Catalysed by hexosaminidase: HEXA (102180045), HEXB (102181720), 102181993, 108634972.
Globoside => Galactosylgloboside. UDP-D-galactose + Globoside <=> UDP + Galactosylgloboside (R05964, EC 2.4.1.-). Catalysed by beta-1,3-galactosyltransferase 5: B3GALT5 (102187003).
(Gal)4 (GalNAc)1 (Glc)1 (GlcNAc)1 (Cer)1 => (Gal)4 (GalNAc)1 (Glc)1 (GlcNAc)1 (LFuc)1 (Cer)1. GDP-L-fucose + G00103 <=> GDP + G00104 (R05904, EC 2.4.1.152). Catalysed by 4-galactosyl-N-acetylglucosaminide 3-alpha-L-fucosyltransferase: FUT9 (102190604).
Galactosylgloboside => Monosialylgalactosylgloboside. CMP-N-acetylneuraminate + Galactosylgloboside <=> CMP + Monosialylgalactosylgloboside (R05967, EC 2.4.3.2). Catalysed by beta-galactoside alpha-2,3-sialyltransferase (sialyltransferase 4A): ST3GAL1 (102180329); beta-galactoside alpha-2,3-sialyltransferase (sialyltransferase 4B): ST3GAL2 (102174236).
Monosialylgalactosylgloboside => V3(NeuAc)2-Gb5Cer. Monosialylgalactosylgloboside + CMP-N-acetylneuraminate <=> V3(NeuAc)2-Gb5Cer + CMP (R13175, EC 2.4.3.8). Catalysed by alpha-N-acetylneuraminate alpha-2,8-sialyltransferase (sialyltransferase 8A): ST8SIA1 (102187381).
Galactosylgloboside => Globo-H. GDP-L-fucose + Galactosylgloboside <=> GDP + Globo-H (R05968, EC 2.4.1.69). Catalysed by galactoside 2-L-fucosyltransferase 1/2: 102178850, 102185028, FUT1 (102185596).
Globo-H => Globo-A. Globo-H + UDP-N-acetyl-D-galactosamine <=> Globo-A + UDP (R13171, EC 2.4.1.40). Catalysed by histo-blood group ABO system transferase: ABO (102168916).
Globo-H => Globo-B. Globo-H + UDP-D-galactose <=> Globo-B + UDP (R13172, EC 2.4.1.37). Catalysed by histo-blood group ABO system transferase: ABO.
Globoside => Forssman antigen. UDP-N-acetyl-D-galactosamine + Globoside <=> UDP + Forssman antigen (R05965, EC 2.4.1.88). Catalysed by globoside alpha-N-acetylgalactosaminyltransferase: GBGT1.
Forssman antigen => Globoside. H2O + Forssman antigen <=> N-Acetyl-D-galactosamine + Globoside (R05966, EC 3.2.1.49). Catalysed by alpha-N-acetylgalactosaminidase: NAGA (102170679).
Globoside => IV4-alpha-Gal-Gb4Cer. UDP-D-galactose + Globoside <=> UDP + IV4-alpha-Gal-Gb4Cer (R11376, EC 2.4.1.228). Catalysed by lactosylceramide 4-alpha-galactosyltransferase: A4GALT.
IV4-alpha-Gal-Gb4Cer => NORint. UDP-N-acetyl-D-galactosamine + IV4-alpha-Gal-Gb4Cer <=> UDP + NORint (R11379, EC 2.4.1.79). Catalysed by galactosylgalactosylglucosylceramide beta-D-acetylgalactosaminyltransferase: B3GALNT1.
NORint => NOR2 antigen. UDP-D-galactose + NORint <=> UDP + NOR2 antigen (R11377, EC 2.4.1.228). Catalysed by lactosylceramide 4-alpha-galactosyltransferase: A4GALT.

This pathway is Glycosphingolipid biosynthesis - globo and isoglobo series - Capra hircus (goat).
KEGG pathway chx00603
Class: Metabolism > Glycan biosynthesis and metabolism

## Modules complete in this genome
Glycosphingolipid biosynthesis, globo-series, LacCer => Gb4Cer (M00068)
